# Araha.23810s0006 targets

Organism: Arabidopsis halleri
Source: PlantRegMap
Method: promoter scan with the factor's binding motif, no further support

Genes with the motif in their promoter (226):
Araha.16031s0001, Araha.20697s0004, Araha.2084s0009, Araha.25676s0010, Araha.57005s0001, Araha.26365s0009, Araha.9118s0003, Araha.9128s0001, Araha.10129s0002, Araha.10789s0013, Araha.11451s0003, Araha.0539s0006, Araha.3055s0008, Araha.2152s0036, Araha.9694s0001, Araha.12445s0002, Araha.37254s0001, Araha.0286s0003, Araha.9951s0001, Araha.1329s0018, Araha.24860s0002, Araha.33322s0005, Araha.69929s0001, Araha.3147s0011, Araha.33626s0001,
Araha.7683s0002, Araha.11664s0003, Araha.2449s0018, Araha.5826s0009, Araha.7904s0018, Araha.7551s0003, Araha.38841s0001, Araha.32332s0002, Araha.35607s0014, Araha.9740s0001, Araha.7691s0001, Araha.9006s0003, Araha.3398s0004, Araha.3224s0006, Araha.19829s0004, Araha.15695s0005, Araha.2687s0003, Araha.31301s0001, Araha.12720s0005, Araha.1904s0001, Araha.27014s0008, Araha.57029s0002, Araha.7166s0006, Araha.25255s0004, Araha.7791s0001,
Araha.2258s0002, Araha.2769s0008, Araha.3179s0006, Araha.29410s0001, Araha.9617s0003, Araha.4449s0001, Araha.8818s0004, Araha.1578s0007, Araha.4747s0016, Araha.3398s0003, Araha.8625s0011, Araha.2258s0018, Araha.11745s0003, Araha.3248s0007, Araha.2309s0002, Araha.2125s0004, Araha.25676s0006, Araha.17553s0001, Araha.1919s0001, Araha.21654s0003, Araha.46301s0001, Araha.13393s0003, Araha.57783s0001, Araha.10643s0006, Araha.6004s0006,
Araha.0539s0005, Araha.3726s0009, Araha.21617s0003, Araha.15421s0001, Araha.3067s0006, Araha.2361s0002, Araha.37885s0002, Araha.34620s0001, Araha.12255s0010, Araha.7152s0002, Araha.17178s0003, Araha.10914s0010, Araha.5020s0010, Araha.24237s0007, Araha.16361s0003, Araha.40087s0001, Araha.9544s0004, Araha.12133s0007, Araha.13567s0002, Araha.65638s0001, Araha.15162s0001, Araha.4820s0011, Araha.63485s0001, Araha.36548s0001, Araha.1061s0011,
Araha.6292s0003, Araha.2177s0019, Araha.11756s0052, Araha.11429s0001, Araha.8490s0005, Araha.28244s0003, Araha.15684s0003, Araha.17825s0001, Araha.24635s0004, Araha.43502s0001, Araha.6343s0001, Araha.3842s0010, Araha.10079s0001, Araha.57029s0003, Araha.15224s0005, Araha.27426s0001, Araha.0767s0003, Araha.1853s0011, Araha.10079s0003, Araha.4531s0019, Araha.12824s0005, Araha.9925s0006, Araha.19205s0001, Araha.4197s0018, Araha.12494s0006,
Araha.13924s0004, Araha.5150s0001, Araha.19449s0014, Araha.3633s0004, Araha.17342s0001, Araha.6740s0003, Araha.14402s0005, Araha.5052s0007, Araha.3595s0010, Araha.7904s0017, Araha.3362s0010, Araha.13567s0003, Araha.8466s0004, Araha.15021s0002, Araha.9394s0003, Araha.38709s0001, Araha.5506s0008, Araha.1084s0008, Araha.1164s0003, Araha.32612s0001, Araha.3365s0021, Araha.11756s0186, Araha.0146s0004, Araha.5217s0002, Araha.15784s0001,
Araha.4378s0012, Araha.8819s0002, Araha.2130s0003, Araha.10643s0001, Araha.20125s0001, Araha.4197s0010, Araha.10572s0011, Araha.16488s0012, Araha.22300s0002, Araha.48111s0001, Araha.14871s0002, Araha.27426s0002, Araha.31673s0009, Araha.53195s0001, Araha.6424s0017, Araha.7551s0002, Araha.3950s0004, Araha.5406s0006, Araha.55234s0004, Araha.4753s0002, Araha.2660s0004, Araha.4706s0011, Araha.23688s0002, Araha.3495s0010, Araha.21478s0010,
Araha.55074s0003, Araha.1329s0004, Araha.4744s0001, Araha.5052s0008, Araha.16477s0001, Araha.13825s0009, Araha.67621s0001, Araha.22556s0006, Araha.14540s0003, Araha.11756s0444, Araha.1140s0003, Araha.24701s0001, Araha.9299s0002, Araha.4280s0013, Araha.19506s0001, Araha.2875s0002, Araha.4647s0001, Araha.36352s0004, Araha.9097s0001, Araha.9281s0004, Araha.13599s0001, Araha.3403s0027, Araha.1407s0009, Araha.31673s0008, Araha.13956s0006,
Araha.5821s0013, Araha.1947s0004, Araha.2901s0001, Araha.29475s0004, Araha.17178s0004, Araha.9581s0005, Araha.2893s0004, Araha.53888s0002, Araha.8452s0002, Araha.24154s0001, Araha.11050s0002, Araha.9061s0005, Araha.4168s0004, Araha.2769s0009, Araha.3974s0001, Araha.28901s0001, Araha.38416s0001, Araha.0556s0002, Araha.5848s0001, Araha.6170s0001, Araha.67904s0002, Araha.2119s0021, Araha.9110s0002, Araha.52471s0002, Araha.12057s0003,
Araha.18806s0002
